Organism: Capronia epimyces CBS 606.96. Proteins placed by automatic annotation (unreviewed entries).

Sub-pathway: myo-inositol from D-glucose 6-phosphate
Step 1 of 2: inositol-3-phosphate synthase (EC 5.5.1.4). Genes: A1O3_08594 (W9XFT6)
  D-glucose 6-phosphate = 1D-myo-inositol 3-phosphate [RHEA:10716]
Step 2 of 2: inositol-phosphate phosphatase (EC 3.1.3.25). Genes: A1O3_06979 (W9XTM3), A1O3_01364 (W9YT03), A1O3_02063 (W9Z3C3)
  a myo-inositol phosphate + H2O = myo-inositol + phosphate [RHEA:24056]

Pathway: myo-inositol biosynthesis (polyol metabolism) in Capronia epimyces CBS 606.96.
